Organism: Sus scrofa

Ligands in cell-cell communication lists:
CDH10: listed by ConnectomeDB2025; inferred from the human pair; PMID 29742438
[this receptor]: listed by ConnectomeDB2025; inferred from the human pair; PMID 29742438
CDH9: listed by ConnectomeDB2025; inferred from the human pair; PMID 29742438

Receptor: CDH6